Glycine cleavage in Methylosinus trichosporium OB3b

Genome GCF_002752655.1 (Alphaproteobacteria); 5 of 5 orthologous groups present.

- GcvP1, Glycine cleavage system protein P (pyridoxal-binding), N-terminal domain (COG0403; EC 1.4.4.2): CQW49_RS13390 (WP_003609014.1, 444 aa)
  N(6)-[(R)-lipoyl]-L-lysyl-[glycine-cleavage complex H protein] + glycine + H(+) = N(6)-[(R)-S(8)-aminomethyldihydrolipoyl]-L-lysyl-[glycine-cleavage complex H protein] + CO2
- GcvP2, Glycine cleavage system protein P (pyridoxal-binding), C-terminal domain (COG1003; EC 1.4.4.2): CQW49_RS13385 (WP_003609016.1, 503 aa)
  N(6)-[(R)-lipoyl]-L-lysyl-[glycine-cleavage complex H protein] + glycine + H(+) = N(6)-[(R)-S(8)-aminomethyldihydrolipoyl]-L-lysyl-[glycine-cleavage complex H protein] + CO2
- GcvT, Glycine cleavage system protein T (aminomethyltransferase) (COG0404; EC 2.1.2.10): CQW49_RS13400 (WP_003609010.1, 382 aa)
  N(6)-[(R)-S(8)-aminomethyldihydrolipoyl]-L-lysyl-[protein] + (6S)-5,6,7,8-tetrahydrofolate = N(6)-[(R)-dihydrolipoyl]-L-lysyl-[protein] + (6R)-5,10-methylene-5,6,7,8-tetrahydrofolate + NH4(+)
- GcvH, Glycine cleavage system protein H (lipoate-binding) (COG0509): CQW49_RS13395 (WP_003609011.1, 124 aa)
- Lpd, Dihydrolipoyl dehydrogenase (COG1249; EC 1.8.1.4): CQW49_RS06870 (WP_003612029.1, 479 aa), CQW49_RS12150 (WP_003613301.1, 470 aa), CQW49_RS14285 (WP_003611917.1, 456 aa)
  N(6)-[(R)-dihydrolipoyl]-L-lysyl-[protein] + NAD(+) = N(6)-[(R)-lipoyl]-L-lysyl-[protein] + NADH + H(+)
